Organism: Ignavibacteriales bacterium, genome GCA_015709675.1 (Other_Bacteria); 9 of 10 orthologous groups of one pathway present.

- PyrB, Asparta (COG0540; Hte carbamoyltransferase, catalytic subunit): HRU80_12320 (QOJ29616.1, 306 aa)
- AllB, Dihydroorotase (COG0044; EC 3.5.2.3): HRU80_12325 (QOJ29617.1, 424 aa)
- PyrD, Dihydroorotate dehydrogenase (COG0167; EC 1.3.5.2): HRU80_06035 (QOJ28452.1, 330 aa), HRU80_10550 (QOJ29296.1, 305 aa)
- PyrE, Orotate phosphoribosyltransferase (COG0461; EC 2.4.2.10): HRU80_11040 (QOJ29387.1, 194 aa)
- PyrF, Orotidine-5'-phosphate decarboxylase (COG0284; EC 4.1.1.23): HRU80_10810 (QOJ29344.1, 266 aa)
- Adk, Adenylate kinase (COG0563; EC 2.7.4.3): HRU80_10520 (QOJ29292.1, 220 aa)
- PyrH, Uridylate kinase (COG0528; EC 2.7.4.22): HRU80_06705 (QOJ28581.1, 238 aa)
- Ndk, Nucleoside diphosphate kinase (COG0105; EC 2.7.4.6): HRU80_11630 (QOJ29489.1, 138 aa)
- PyrG, CTP synthase (UTP-ammonia lyase) (COG0504; EC 6.3.4.2): HRU80_10855 (QOJ29353.1, 541 aa)
Not found in this genome: PyrC (COG0418)

Pathway or system: Pyrimidine biosynthesis.
